GDP-mannose metabolism

Organism: Setaria viridis
Source: Plant Reactome R-SVI-1119628

Inferred computationally, by protein orthology, from the curated rice pathway; names of forms and residue numbers follow that pathway's proteins.

Parent pathway: Carbohydrate metabolism

Steps in order:

(1) Mannokinase
Inputs: Man + ATP
Outputs: Man6P + ADP
Takes place in: cytosol
Catalyst: Mannokinase, mannokinase activity (EC 2.7.1.7)
Where:
  Man = D-mannopyranose
  Man6P = D-mannopyranose 6-phosphate(2-)
  Mannokinase = any of LOC117857862, LOC117850897
Next: step 3, step 2
Leads on, in another pathway, to: mannose-6-phosphate->fructose-6-phosphate (in Mannose degradation)

(2) Conversion of F6P to M6P
Inputs: Fru(6)P
Outputs: Man6P
Takes place in: cytosol
Catalyst: mannose-6-phosphate isomerase, mannose-6-phosphate isomerase activity (EC 5.3.1.8)
Where:
  Fru(6)P = beta-D-fructofuranose 6-phosphate(2-)
  mannose-6-phosphate isomerase = any of LOC117858406, LOC117866185
Follows, from another pathway: Conversion of G6P to F6P (in Ascorbate biosynthesis)
Next: step 3

(3) Conversion of M6P to M1P
Inputs: Man6P
Outputs: alpha-D-mannose 1-phosphate
Takes place in: cytosol
Catalyst: LOC117850718, phosphomannomutase activity (EC 5.4.2.8)
Leads on, in another pathway, to: Conversion of M1P to GDP-mannose (in Ascorbate biosynthesis)

Participating genes (5): LOC117850718, LOC117850897, LOC117857862, LOC117858406, LOC117866185